MapMan bin: DNA damage response > nucleotide excision repair (NER) > XPF-ERCC1 DNA repair endonuclease complex > endonuclease component XPF
Species: Secale cereale
Database: MapMan bin assignment (PLAZA 5.0)
Identifier: 14.6.4.1
Parent bin: DNA damage response > nucleotide excision repair (NER) > XPF-ERCC1 DNA repair endonuclease complex

Genes assigned to this bin (1):
- GWHGASIY030523
